MapMan bin: Protein modification > acetylation > NatB N-terminal acetylase complex
Species: Aegilops tauschii
Database: MapMan bin assignment (PLAZA 5.0)
Identifier: 18.2.2
Parent bin: Protein modification > acetylation
Child terms with annotated genes: Protein modification > acetylation > NatB N-terminal acetylase complex > catalytic component NAA20 (1); Protein modification > acetylation > NatB N-terminal acetylase complex > auxiliary component NAA25 (1)

Protein modification > acetylation > NatB N-terminal acetylase complex > catalytic component NAA20 (1):
AET4Gv20069500

Protein modification > acetylation > NatB N-terminal acetylase complex > auxiliary component NAA25 (1):
AET1Gv20513100
